Pathway: Cobalamin transport and metabolism - Nocardiopsis dassonvillei
KEGG pathway nda04980
Organism: Nocardiopsis dassonvillei (Prokaryotes > Bacteria > Actinomycetota > Nocardiopsis)
Derived from the reference map by orthology, which does not show that the pathway is active here.
Class: Organismal Systems > Digestive system

[Interactions and regulation (reference wiring, genes placed by orthology)]
* Ndas_0343 [MMAB] activates Cob(II)alamin by binding.
* Cobamide coenzyme activates Ndas_5544 [MUT]/Ndas_5545 [MUT].
* Cobamide coenzyme binds Ndas_0358 [MMAA]/Ndas_5546 [MMAA].
* Ndas_0358 [MMAA]/Ndas_5546 [MMAA] binds Ndas_5544 [MUT]/Ndas_5545 [MUT].

[Genes]
* Ndas_0343: ATP/cobalamin adenosyltransferase [K00798; EC 2.5.1.17]
* Ndas_0358: LAO/AO transport system ATPase [K07588; EC 3.6.5.-]
* Ndas_5546: LAO/AO transport system ATPase [K07588; EC 3.6.5.-]
* Ndas_5544: Methylmalonyl-CoA mutase [K01847; EC 5.4.99.2]
* Ndas_5545: methylmalonyl-CoA mutase, large subunit [K01847; EC 5.4.99.2]
* Ndas_1549: methionine synthase [K00548; EC 2.1.1.13]
